Lacto-N-neotetraose biosynthesis in Zoogloea oleivorans

Class: Glycan metabolism. Proteins placed by automatic annotation (unreviewed entries).

Other members. Genes: ETQ85_10800 (A0A6C2CY65)
